# Carbohydrate metabolism > nucleotide sugar biosynthesis > UDP-D-glucuronic acid biosynthesis

Organism: Petunia axillaris
Source: MapMan bin assignment (PLAZA 5.0)

Carbohydrate metabolism > nucleotide sugar biosynthesis > UDP-D-glucuronic acid biosynthesis > UDP-D-glucose 6-dehydrogenase (4):
Peaxi162Scf00629g00043, Peaxi162Scf00013g00511, Peaxi162Scf00451g00035, Peaxi162Scf00166g00617

Carbohydrate metabolism > nucleotide sugar biosynthesis > UDP-D-glucuronic acid biosynthesis > myo-inositol oxidation pathway (MIOP) (11):
Peaxi162Scf00038g01150, Peaxi162Scf00066g00527, Peaxi162Scf00080g01316, Peaxi162Scf00129g01650, Peaxi162Scf00207g01133, Peaxi162Scf00519g00424, Peaxi162Scf00725g00521, Peaxi162Scf00944g00145, Peaxi162Scf00946g00016, Peaxi162Scf01426g00001, Peaxi162Scf03028g00012

Identifier: 3.13.3
Parent bin: Carbohydrate metabolism > nucleotide sugar biosynthesis
Child terms with annotated genes: Carbohydrate metabolism > nucleotide sugar biosynthesis > UDP-D-glucuronic acid biosynthesis > UDP-D-glucose 6-dehydrogenase (4); Carbohydrate metabolism > nucleotide sugar biosynthesis > UDP-D-glucuronic acid biosynthesis > myo-inositol oxidation pathway (MIOP) (11)
